abscisic acid degradation by glucosylation

Organism: Oryza meridionalis
Source: OmeridionalisCyc enzyme list, placed on PMN pathways by enzyme name (computationally predicted pathway/genome database)

Reactions in order:
1. UDP-α-D-glucose + 2-cis-abscisate => β-D-glucopyranosyl abscisate + UDP (EC 2.4.1.263; RXN-8155)
   enzyme: abscisic acid glucosyltransferase, encoded by OMERI03G35560
   follows step 2
2. β-D-glucopyranosyl abscisate + H2O => 2-cis-abscisate + D-glucopyranose + H+ (EC 3.2.1.175; RXN-11469)
   no enzyme is linked to this step in the database

Genes (1): OMERI03G35560

Identifier: PWY-5272
Synonyms: abscisic acid inactivation; abscisic acid degradation II; ABA conjugation pathway; abscisic acid conjugation pathway
Pathway class: Abscisic Acid Degradation; Metabolite Interconversion
Linked pathways: 2-cis-abscisate -> abscisic acid biosynthesis
Expected taxonomic range: Embryophyta
Evidence in the reference record: author statement, experimental
References: PMID 15862093, 12114582

Summary (from the reference record of this pathway):
General Information: The plant hormone abscisic acid (ABA) is involved in the regulation of several crucial physiological and developmental processes in plants, as well as in the adaptative responses to environmental stresses. The regulation of these processes hinges on the size of the bioactive ABA pool. This pool is thought to be maintained through a finely tuned equilibrium between ABA biosynthesis and catabolism. Among the ABA catabolic pathways, the 8'-hydroxylation pathway leading to the formation of phaseic acid (PA) appears to be the major regulation point. Another important ABA catabolic route operates through the conjugation of ABA (or its hydroxylated derivatives such as PA) with glucose. One of the most widespread conjugates is β-D-glucopyranosyl abscisate (ABA-GE) [PMID 16662451]. ABA conjugates are thought to be physiologically inactive and to accumulate in vacuoles as the plant matures [PMID 16664479]. Recently, however, ABA-GE was postulated to be involved in the long-distance transport of ABA through the vascular system [PMID 11741037]. About this pathway: The glucosylation of ABA to form ABA-GE has been shown to be catalyzed by a number of glucosyltransferases from Adzuki bean and Arabidopsis thaliana [PMID 12114582]. These enzymes require UDP-glucose as substrate for the reaction. They tend to be able to use a variety of substrates such as indole-3-acetate or trans-cinnamate. The existence of a β-glucosidase able to catalyze the release of ABA from ABA-GE has been reported in crude extracts of barley leaves, more specifically in the intercellular washing fluid [PMID 10948220].
